EMBL GEMs Streptomyces venezuelae ATCC 15439: Exchange and demand reactions
Organism: Streptomyces venezuelae ATCC 15439
213 reactions.

Boundary reactions, extracellular space, both ways: D-Glucose; H2O; 2',3'-Cyclic AMP; 2',3'-Cyclic CMP; 2',3'-Cyclic GMP; 2',3'-Cyclic UMP; H+; 2 Hydroxymethyl phenol; 2-Phosphoglycolate; L-Leucine; 3'-AMP; 3'-cmp; 3'-GMP; 3 Hydroxyphenylacetic acid; 3'-UMP; 4-Hydroxybenzaldehyde; L-Alanine; 4-Hydroxy-L-threonine; Chloride; 5-Methylthio-D-ribose; L-Arabinose; L Arabinitol; 4-Aminobutanoate; Acetaldehyde; Acetate; Choline; Phosphate; Acetyl-cystine-bimane; Adenosine; Inosine; Ammonium; Adenine; Agmatine; 2-Oxoglutarate; L-Malate; D-Alanyl-D-alanine; L-Asparagine; D-Alanine; L-Glutamine; Glycine; L-Serine; L-Threonine; L-Arginine; Allantoin; AMP; Cys-Gly; Maltose; Amylose (n=300 repeat units, alpha-1,4-glc); D Arabinose; Fe3+; Arbutin; L-Lysine; Ornithine; L-Aspartate; Arsenite; Arsenate; Potassium; L-Proline; Beta-Alanine; Cellobiose; Methanol; Alpha Methyl D glucoside; Beta Methylglucoside; Bimane; Butanesulfonate; Butanesulfonate; Butyrate (n-C4:0); Benzyl alcohol; Benzoate; Calcium; Cellulose (n=4 repeating units); Choline sulfate; N,N'-diacetylchitobiose; Citrate; Magnesium; Mn2+; Co2+; Zinc; Succinate; Formate; Oxalate; CMP; CO2; Cytosine; Cu2+; Cyanate; O2; L-Glutamate; Deoxyadenosine; DAMP; Decanoate (n-C10:0); DCMP; 2-Dehydro-3-deoxy-D-gluconate; DGMP; Deoxyguanosine; Dihydroxyacetone; Deoxyribose; D-Serine; DTMP; 1-deoxy-D-xylulose; Celluose (n=500 repeating units, beta-1,4 glc); D-Galacturonate; Ethanolamine; Ethanesulfonate; Ethanesulfonate; Ethanol; H2; Fe2+; Enterochelin; Formamide; Fumarate; D-Galactonate; Galactitol; Reduced glutathione; D-Glucarate; D-Glucuronate; Beta-1,3/1,4-glucan (Barley, n=1500, Glc beta1->3,4 Glc); Beta-1,3/1,4-glucan (Barley, n=6, Glc beta1->3,4 Glc); Beta-1,3/1,4-glucan (Barley, n=4, Glc beta1->3,4 Glc); Glycerol 3-phosphate; D-Glyceraldehyde; Glycine betaine; Glycogen (n=1500 repeat units) (glc alpha 1,4/6 glc); Glycerol; GMP; Guanosine; Guanine; Hydrogen sulfide; 3-hydroxycinnamic acid; Protoheme; Hexanesulfonate; L-Histidine; 4-Hydroxyphenylacetate; 3-(3-hydroxy-phenyl)propionate; Hydroquinone; Hypoxanthine; Taurine; Isobutyrate; Isocitrate; L-Isoleucine; IMP; Isethionic acid; Isethionate; Alpha L Arabinan; Lactose; L-Cysteate; L-Lactate; Laminaribiose; Laminarin (n=30 repeat units, beta -1,3 glc); Maltoheptaose.
Boundary reactions, extracellular space, both ways: Two linked disacharide pentapeptide murein units (uncrosslinked, middle of chain); Two disacharide linked murein units, pentapeptide crosslinked tetrapeptide (A2pm->D-ala) (middle of chain); Two disacharide linked murein units, pentapeptide corsslinked tripeptide (A2pm->A2pm) (middle of chain); Three linked disacharide pentapeptide murein units (uncrosslinked, middle of chain); Three disacharide linked murein units (pentapeptide crosslinked tetrapeptide (A2pm->D-ala) tetrapeptide corsslinked tetrapeptide (A2pm->D-ala)) (middle of chain); L-Methionine; Molybdate; Undecaprenyl-diphospho-N-acetylmuramoyl-(N-acetylglucosamine)-L-ala-D-glu-meso-2,6-diaminopimeloyl-D-ala-D-ala; Undecaprenyl diphosphate; Methanesulfonate; NMN; Nitrite; UMP; Nitrate; Nitric oxide; Uridine; Oxaloacetate; Undecaprenyl diphosphate galactose-rhamnose-mannose-abequose-acetyl; Octanoate (n-C8:0); Phenylacetic acid; Phthiocerol dimycocerosate A (Mtb); (R)-Pantothenate; Propionate (n-C3:0); L-Prolinylglycine; Putrescine; Pyruvate; Sulfate; Urate; L-Valine; Raffinose; Ribitol; Spermidine; Urea; D-Ribose; L-Rhamnose; Salmochelin-S4; Salicin; D-Sorbitol; Shikimate; Sulfur; Sulfoacetate; Sulfoacetate; D-tartrate; Tetrathionate; Toluene; Thiosulfate; Uracil; Xanthine; Xanthosine 5'-phosphate; Xanthosine; Xylan (12 backbone units, 3 glcur side chain); Xylan (4 backbone units, 1 glcur side chain); Xylan (8 backbone units, 2 glcur side chain); Xylotriose; D-Xylose; Xylobiose; L-Xylulose.
Boundary reactions, cytosol, leaves the system: 4-Hydroxy-benzyl alcohol; 5'-deoxyribose; Aminoacetaldehyde; Bis-molybdopterin guanine dinucleotide; Lipoate (protein bound); Siroheme.